# O-Antigen nucleotide sugar biosynthesis - Nocardioides lacus
KEGG pathway nlb00541
Organism: Nocardioides lacus (Prokaryotes > Bacteria > Actinomycetota > Nocardioides)
Derived from the reference map by orthology, which does not show that the pathway is active here.
Only part of this genome's gene assignments is listed here.
Class: Metabolism > Glycan biosynthesis and metabolism

ADP-LDmanHep biosynthesis, sedoheptulose-7P => ADP-LDmanHep (module M00064, partly present):
1) Sedoheptulose 7-phosphate <=> D-glycero-beta-D-manno-Heptose 7-phosphate (R05645, EC 5.3.1.28). Catalysed by D-sedoheptulose 7-phosphate isomerase: P5P86_04105.
2) D-glycero-beta-D-manno-Heptose 7-phosphate => D-glycero-beta-D-manno-Heptose 1,7-bisphosphate. ATP + D-glycero-beta-D-manno-Heptose 7-phosphate <=> ADP + D-glycero-beta-D-manno-Heptose 1,7-bisphosphate (R05646, EC 2.7.1.167). Catalysed by D-beta-D-heptose 7-phosphate kinase / D-beta-D-heptose 1-phosphate adenosyltransferase: rfaE2 (P5P86_04110).
3) D-glycero-beta-D-manno-Heptose 1,7-bisphosphate => D-glycero-beta-D-manno-Heptose 1-phosphate. Reaction R05647.
4) D-glycero-beta-D-manno-Heptose 1-phosphate => ADP-D-glycero-beta-D-manno-heptose. ATP + D-glycero-beta-D-manno-Heptose 1-phosphate <=> Diphosphate + ADP-D-glycero-beta-D-manno-heptose (R05644, EC 2.7.7.70). Catalysed by D-beta-D-heptose 7-phosphate kinase / D-beta-D-heptose 1-phosphate adenosyltransferase: rfaE2.
5) ADP-D-glycero-beta-D-manno-heptose => ADP-L-glycero-beta-D-manno-heptose. Reaction R05176.

Further reactions:
- Sedoheptulose 7-phosphate <=> D-glycero-alpha-D-manno-Heptose 7-phosphate (R09769, EC 5.3.1.28). Catalysed by D-sedoheptulose 7-phosphate isomerase: P5P86_04105.
- N-Acetyl-alpha-D-glucosamine 1-phosphate => UDP-N-acetyl-alpha-D-glucosamine. UTP + N-Acetyl-alpha-D-glucosamine 1-phosphate <=> Diphosphate + UDP-N-acetyl-alpha-D-glucosamine (R00416, EC 2.7.7.23). Catalysed by bifunctional UDP-N-acetylglucosamine pyrophosphorylase / glucosamine-1-phosphate N-acetyltransferase: glmU (P5P86_17720).
